Lipid metabolism > fatty acid biosynthesis > acetyl-CoA generation > plastidial pyruvate dehydrogenase complex > E1 pyruvate dehydrogenase subcomplex
Setaria viridis, MapMan bin assignment (PLAZA 5.0)

Identifier: 5.1.2.2.1
Parent bin: Lipid metabolism > fatty acid biosynthesis > acetyl-CoA generation > plastidial pyruvate dehydrogenase complex
Child terms with annotated genes: Lipid metabolism > fatty acid biosynthesis > acetyl-CoA generation > plastidial pyruvate dehydrogenase complex > E1 pyruvate dehydrogenase subcomplex > subunit alpha (1); Lipid metabolism > fatty acid biosynthesis > acetyl-CoA generation > plastidial pyruvate dehydrogenase complex > E1 pyruvate dehydrogenase subcomplex > subunit beta (2)

Lipid metabolism > fatty acid biosynthesis > acetyl-CoA generation > plastidial pyruvate dehydrogenase complex > E1 pyruvate dehydrogenase subcomplex > subunit alpha (1):
LOC117838845

Lipid metabolism > fatty acid biosynthesis > acetyl-CoA generation > plastidial pyruvate dehydrogenase complex > E1 pyruvate dehydrogenase subcomplex > subunit beta (2):
- LOC117849562 (pyruvate dehydrogenase E1 component subunit beta-3, chloroplastic)
- LOC117837105 (pyruvate dehydrogenase E1 component subunit beta-4, chloroplastic)
